Protein modification > phosphorylation > CAMK protein kinase superfamily > PEP carboxylase kinase (PPCK)
Lactuca sativa, MapMan bin assignment (PLAZA 5.0)

Identifier: 18.4.5.7
Parent bin: Protein modification > phosphorylation > CAMK protein kinase superfamily

Genes assigned to this bin (3):
- Lsat_1_v5_gn_0_401
- Lsat_1_v5_gn_2_107961
- Lsat_1_v5_gn_8_2820
